Organism: Wuchereria bancrofti. Proteins placed by automatic annotation (unreviewed entries).

Sub-pathway: D-ribose 5-phosphate from D-ribulose 5-phosphate (non-oxidative stage)
Step 1 of 1: ribose-5-phosphate isomerase (EC 5.3.1.6). Genes: WBA_LOCUS2742 (J9ETZ4)
  aldehydo-D-ribose 5-phosphate = D-ribulose 5-phosphate [RHEA:14657]

Sub-pathway: D-glyceraldehyde 3-phosphate and beta-D-fructose 6-phosphate from D-ribose 5-phosphate and D-xylulose 5-phosphate (non-oxidative stage)
Step 2 of 3: transaldolase (EC 2.2.1.2). Genes: WBA_LOCUS792 (J9BJ38)
  D-sedoheptulose 7-phosphate + D-glyceraldehyde 3-phosphate = D-erythrose 4-phosphate + beta-D-fructose 6-phosphate [RHEA:17053]

Sub-pathway: D-ribulose 5-phosphate from D-glucose 6-phosphate (oxidative stage)
Step 1 of 3: glucose-6-phosphate dehydrogenase (NADP(+)) (EC 1.1.1.49); glucose-6-phosphate dehydrogenase [NAD(P)(+)] (EC 1.1.1.363). Genes: WBA_LOCUS4616 (A0A3P7DMV8)
  D-glucose 6-phosphate + NADP(+) = 6-phospho-D-glucono-1,5-lactone + NADPH + H(+) [RHEA:15841]
Step 3 of 3: phosphogluconate dehydrogenase (NADP(+)-dependent, decarboxylating) (EC 1.1.1.44). Genes: WBA_LOCUS111 (A0A3P7FBB1)
  6-phospho-D-gluconate + NADP(+) = D-ribulose 5-phosphate + CO2 + NADPH [RHEA:10116]

Not placed at a step:
Other members. Genes: WBA_LOCUS110 (A0A3P7DSS7)

Pathway: pentose phosphate pathway (carbohydrate degradation) in Wuchereria bancrofti.
